Trehalose biosynthesis in Myxacorys almedinensis A

Class: Glycan biosynthesis. Proteins placed by automatic annotation (unreviewed entries).

Other members. Genes: treZ (GS601_20825, A0A8J8CLI8)
